Organism: Agrobacterium oryzihabitans. Proteins placed by automatic annotation (unreviewed entries).

Member: L-erythrulose-1-phosphate isomerase (EC 5.3.1.33). Genes: tpiA (G3A56_03035, A0A7L5BE29)
  L-erythrulose 1-phosphate = D-erythrulose 4-phosphate [RHEA:49588]

Pathway: erythritol degradation (carbohydrate metabolism) in Agrobacterium oryzihabitans.
